Polypeptide chain elongation in Mycoplasmopsis bovis PG45

Class: Protein biosynthesis. Proteins placed by automatic annotation (unreviewed entries).

Other members. Genes: efp (MBOVPG45_0397, A0A454AP11)
